# Multi-process regulation > phosphatidylinositol and inositol phosphate system > biosynthesis > phosphatidylinositol kinase activities > phosphatidylinositol 4-kinase complex > component HYC

Organism: Glycine max
Source: MapMan bin assignment (MapMan store resource 533)

Genes assigned to this bin (3):
- LOC100782682 (uncharacterized LOC100782682)
- LOC100798872 (uncharacterized LOC100798872)
- LOC100807831 (hyccin)

Identifier: 27.6.1.4.3.3
Parent bin: Multi-process regulation > phosphatidylinositol and inositol phosphate system > biosynthesis > phosphatidylinositol kinase activities > phosphatidylinositol 4-kinase complex
